Organism: Helianthus annuus
Source: MapMan bin assignment (PLAZA 5.0)

Sliding clamp protein (4):
HanXRQChr01g0011001 HanXRQChr05g0135561 HanXRQChr08g0222181 HanXRQChr12g0369341

PCNA sliding clamp loader complex (6):
HanXRQChr06g0165451, HanXRQChr07g0196281, HanXRQChr11g0326191, HanXRQChr14g0453631, HanXRQChr16g0525891, HanXRQChr17g0541081

MapMan bin: Cell cycle organisation > DNA replication > elongation > DNA-tracking platform
Identifier: 13.2.3.4
Parent bin: Cell cycle organisation > DNA replication > elongation
Child terms with annotated genes: Cell cycle organisation > DNA replication > elongation > DNA-tracking platform > sliding clamp protein (PCNA) (4); Cell cycle organisation > DNA replication > elongation > DNA-tracking platform > PCNA sliding clamp loader complex (6)
